Acidovorax sp. JMULE5

Carbohydrate-active enzymes of this genome, by CAZy family (locus or protein name [GenBank protein]).
Taxonomy ID: 2518343
Lineage: cellular organisms; Bacteria; Pseudomonadati; Pseudomonadota; Betaproteobacteria; Burkholderiales; Comamonadaceae; Acidovorax; unclassified Acidovorax
Glycoside Hydrolases (GH) in 23 proteins; GlycosylTransferases (GT) in 39 proteins; Carbohydrate Esterases (CE) in 1 proteins; Carbohydrate-Binding Modules (CBM) in 8 proteins

GH3
  EXV95_09550 (NagZ) [QLA80854.1]
GH5+CBM2
  EXV95_24595 [QLA83537.1]
GH8
  EXV95_10135 (BcsZ) [QLA83754.1]
GH15
  EXV95_20195 [QLA82752.1]
GH18
  EXV95_12365 [QLA81364.1]
GH23
  EXV95_20270 [QLA82767.1]
  EXV95_20605 [QLA82822.1]
  EXV95_08765 [QLA80715.1]
  EXV95_11595 (fragment) [QLA81219.1]
  EXV95_07865 [QLA80562.1]
  EXV95_22175 [QLA83112.1]
GH23+CBM50
  EXV95_07510 [QLA80499.1]
GH25
  EXV95_23305 [QLA83310.1]
GH73
  EXV95_13270 (FlgJ) [QLA81522.1]
GH102
  EXV95_15650 [QLA83819.1]
GH103
  EXV95_24805 (MltB) [QLA83572.1]
  EXV95_05810 [QLA83696.1]
GH135
  EXV95_24075 [QLA83447.1]
GH186
  EXV95_11820 [QLA83772.1]
GHnc
  EXV95_17630 [QLA82297.1]
  EXV95_05970 (MltG) [QLA83699.1]
GT2
  EXV95_17985 [QLA82360.1]
  EXV95_15870 [QLA81983.1]
  EXV95_09515 [QLA80848.1]
  EXV95_11825 (MdoH) [QLA81262.1]
  EXV95_04635 [QLA79988.1]
  EXV95_08635 (fragment) [QLA80693.1]
  EXV95_04960 [QLA80047.1]
  EXV95_22840 [QLA83913.1]
  EXV95_20485 [QLA82808.1]
  EXV95_04970 [QLA83683.1]
  EXV95_09030 [QLA83739.1]
  EXV95_20565 [QLA82817.1]
  EXV95_07070 [QLA80419.1]
GT2+GT2
  EXV95_23285 [QLA83307.1]
GT4
  EXV95_21580 [QLA82996.1]
  EXV95_17995 [QLA82362.1]
  EXV95_20570 [QLA83891.1]
  EXV95_01140 [QLA79391.1]
  EXV95_20480 [QLA82807.1]
  EXV95_09510 [QLA80847.1]
  EXV95_07645 [QLA83714.1]
GT4+GT2
  EXV95_21600 [QLA83000.1]
GT19
  EXV95_07750 [QLA80541.1]
GT20
  EXV95_20190 (OtsA) [QLA82751.1]
GT28
  EXV95_21165 (MurG) [QLA82922.1]
GT30
  EXV95_04530 [QLA79970.1]
GT41
  EXV95_19380 [QLA82603.1]
  EXV95_13125 [QLA81495.1]
  EXV95_19400 [QLA82607.1]
GT51
  EXV95_09875 (PbpC) [QLA83751.1]
  EXV95_21805 [QLA83041.1]
  EXV95_05070 [QLA80068.1]
  EXV95_12010 [QLA81299.1]
GT84+GH189+GH94
  EXV95_06080 [QLA80243.1]
GT104
  EXV95_01745 (EarP) [QLA79500.1]
GT119
  EXV95_21160 (FtsW) [QLA82921.1]
  EXV95_11975 (RodA) [QLA81292.1]
GT121
  EXV95_17990 [QLA82361.1]
CE11
  EXV95_21205 [QLA82930.1]
CBM13
  EXV95_01915 [QLA79528.1]
CBM50
  EXV95_08220 [QLA80621.1]
  EXV95_20430 (LysM) [QLA82797.1]
  EXV95_23320 [QLA83313.1]
  EXV95_15725 [QLA81959.1]
CBM63
  EXV95_05280 [QLA80105.1]